Organism: Ceratophyllum demersum
Source: MapMan bin assignment (PLAZA 5.0)

Genes assigned to this bin (2):
- CDE05G0123
- CDE11G0056

MapMan bin: Amino acid metabolism > biosynthesis > aspartate family > aspartate-derived amino acids > lysine > diaminopimelate decarboxylase
Identifier: 4.1.2.2.3.5
Parent bin: Amino acid metabolism > biosynthesis > aspartate family > aspartate-derived amino acids > lysine
